One subsystem of EMBL GEMs Bacteroides ihuae Marseille P2824, a genome-scale metabolic model of Bacteroides ihuae Marseille P2824: 116 reactions and 36 genes.
The model file names no subsystems; reactions are grouped by the subsystem or pathway that their identifiers have in BiGG, VMH, KEGG or MetaCyc, so a group may be only a fragment of its pathway.

1. 3-oxoacyl-[acyl-carrier-protein] reductase (n-C4:0), EC 1.1.1.100
   Acetoacetyl-ACP + H+ + NADPH <-> (3R)-3-Hydroxyacyl-[acyl-carrier protein] + NADP+  (cytosol)
   Genes: WP_071144801.1 or WP_071147504.1 or WP_071147635.1

2. 3-hydroxyacyl-[acyl-carrier-protein] dehydratase (n-C4:0), EC 4.2.1.58
   (3R)-3-Hydroxyacyl-[acyl-carrier protein] -> But-2-enoyl-[acyl-carrier protein] + H2O  (cytosol)

3. Enoyl-[acyl-carrier-protein] reductase (NADH) (n-C4:0), EC 2.3.1.-
   But-2-enoyl-[acyl-carrier protein] + H+ + NADH -> Butyryl-ACP (n-C4:0ACP) + NAD+  (cytosol)
   Genes: WP_071145352.1 or WP_071147046.1

4. 3-oxoacyl-[acyl-carrier-protein] synthase (n-C6:0), EC 2.3.1.86
   Butyryl-ACP (n-C4:0ACP) + H+ + Malonyl-[acyl-carrier protein] -> 3-Oxohexanoyl-[acyl-carrier protein] + Acyl carrier protein + CO2  (cytosol)
   Genes: WP_071145662.1 or WP_071145804.1 or WP_071147493.1 or WP_071147628.1 or WP_071147634.1

5. 3-oxoacyl-[acyl-carrier-protein] reductase (n-C6:0), EC 2.3.1.86
   3-Oxohexanoyl-[acyl-carrier protein] + H+ + NADPH <-> (R)-3-Hydroxyhexanoyl-[acyl-carrier protein] + NADP+  (cytosol)
   Genes: WP_071144801.1 or WP_071147504.1 or WP_071147635.1

6. 3-hydroxyacyl-[acyl-carrier-protein] dehydratase (n-C6:0), EC 4.2.1.59
   (R)-3-Hydroxyhexanoyl-[acyl-carrier protein] -> H2O + Trans-Hex-2-enoyl-[acyl-carrier protein]  (cytosol)

7. Enoyl-[acyl-carrier-protein] reductase (NADH) (n-C6:0), EC 2.3.1.-
   H+ + NADH + Trans-Hex-2-enoyl-[acyl-carrier protein] -> Hexanoyl-ACP (n-C6:0ACP) + NAD+  (cytosol)
   Genes: WP_071145352.1 or WP_071147046.1

8. 3-oxoacyl-[acyl-carrier-protein] synthase (n-C8:0), EC 2.3.1.86
   H+ + Hexanoyl-ACP (n-C6:0ACP) + Malonyl-[acyl-carrier protein] -> 3-Oxooctanoyl-[acyl-carrier protein] + Acyl carrier protein + CO2  (cytosol)
   Genes: WP_071145662.1 or WP_071145804.1 or WP_071147493.1 or WP_071147628.1 or WP_071147634.1

9. 3-oxoacyl-[acyl-carrier-protein] reductase (n-C8:0), EC 2.3.1.86
   3-Oxooctanoyl-[acyl-carrier protein] + H+ + NADPH <-> (R)-3-Hydroxyoctanoyl-[acyl-carrier protein] + NADP+  (cytosol)
   Genes: WP_071144801.1 or WP_071147504.1 or WP_071147635.1

10. 3-hydroxyacyl-[acyl-carrier-protein] dehydratase (n-C8:0), EC 4.2.1.59
   (R)-3-Hydroxyoctanoyl-[acyl-carrier protein] -> H2O + Trans-Oct-2-enoyl-[acyl-carrier protein]  (cytosol)

11. Enoyl-[acyl-carrier-protein] reductase (NADH) (n-C8:0), EC 2.3.1.-
   H+ + NADH + Trans-Oct-2-enoyl-[acyl-carrier protein] -> NAD+ + Octanoyl-ACP (n-C8:0ACP)  (cytosol)
   Genes: WP_071145352.1 or WP_071147046.1

12. 3-oxoacyl-[acyl-carrier-protein] synthase (n-C10:0), EC 2.3.1.86
   H+ + Malonyl-[acyl-carrier protein] + Octanoyl-ACP (n-C8:0ACP) -> 3-Oxodecanoyl-[acyl-carrier protein] + Acyl carrier protein + CO2  (cytosol)
   Genes: WP_071145662.1 or WP_071145804.1 or WP_071147493.1 or WP_071147628.1 or WP_071147634.1

13. 3-oxoacyl-[acyl-carrier-protein] reductase (n-C10:0), EC 2.3.1.86
   3-Oxodecanoyl-[acyl-carrier protein] + H+ + NADPH <-> (R)-3-Hydroxydecanoyl-[acyl-carrier protein] + NADP+  (cytosol)
   Genes: WP_071144801.1 or WP_071147504.1 or WP_071147635.1

14. 3-hydroxyacyl-[acyl-carrier-protein] dehydratase (n-C10:0), EC 4.2.1.59
   (R)-3-Hydroxydecanoyl-[acyl-carrier protein] -> H2O + Trans-Dec-2-enoyl-[acyl-carrier protein]  (cytosol)

15. Enoyl-[acyl-carrier-protein] reductase (NADH) (n-C10:0), EC 2.3.1.-
   H+ + NADH + Trans-Dec-2-enoyl-[acyl-carrier protein] -> Decanoyl-ACP (n-C10:0ACP) + NAD+  (cytosol)
   Genes: WP_071145352.1 or WP_071147046.1

16. 3-oxoacyl-[acyl-carrier-protein] synthase (n-C12:0), EC 2.3.1.86
   Decanoyl-ACP (n-C10:0ACP) + H+ + Malonyl-[acyl-carrier protein] -> 3-Oxododecanoyl-[acyl-carrier protein] + Acyl carrier protein + CO2  (cytosol)
   Genes: WP_071145662.1 or WP_071145804.1 or WP_071147493.1 or WP_071147628.1 or WP_071147634.1

17. 3-oxoacyl-[acyl-carrier-protein] reductase (n-C12:0), EC 2.3.1.86
   3-Oxododecanoyl-[acyl-carrier protein] + H+ + NADPH <-> (R)-3-Hydroxydodecanoyl-[acyl-carrier protein] + NADP+  (cytosol)
   Genes: WP_071144801.1 or WP_071147504.1 or WP_071147635.1

18. 3-hydroxyacyl-[acyl-carrier-protein] dehydratase (n-C12:0), EC 4.2.1.59
   (R)-3-Hydroxydodecanoyl-[acyl-carrier protein] -> H2O + Trans-Dodec-2-enoyl-[acyl-carrier protein]  (cytosol)

19. Enoyl-[acyl-carrier-protein] reductase (NADH) (n-C12:0), EC 2.3.1.-
   H+ + NADH + Trans-Dodec-2-enoyl-[acyl-carrier protein] -> Dodecanoyl-ACP (n-C12:0ACP) + NAD+  (cytosol)
   Genes: WP_071145352.1 or WP_071147046.1

20. 3-oxoacyl-[acyl-carrier-protein] synthase (n-C14:0), EC 2.3.1.86
   Dodecanoyl-ACP (n-C12:0ACP) + H+ + Malonyl-[acyl-carrier protein] -> 3-Oxotetradecanoyl-[acyl-carrier protein] + Acyl carrier protein + CO2  (cytosol)
   Genes: WP_071145662.1 or WP_071145804.1 or WP_071147493.1 or WP_071147628.1 or WP_071147634.1

21. 3-oxoacyl-[acyl-carrier-protein] reductase (n-C14:0), EC 2.3.1.86
   3-Oxotetradecanoyl-[acyl-carrier protein] + H+ + NADPH <-> (R)-3-Hydroxytetradecanoyl-[acyl-carrier protein] + NADP+  (cytosol)
   Genes: WP_071144801.1 or WP_071147504.1 or WP_071147635.1

22. 3-hydroxyacyl-[acyl-carrier-protein] dehydratase (n-C14:0), EC 4.2.1.59
   (R)-3-Hydroxytetradecanoyl-[acyl-carrier protein] -> H2O + Trans-Tetradec-2-enoyl-[acyl-carrier protein]  (cytosol)

23. Enoyl-[acyl-carrier-protein] reductase (NADH) (n-C14:0), EC 2.3.1.-
   H+ + NADH + Trans-Tetradec-2-enoyl-[acyl-carrier protein] -> Myristoyl-ACP (n-C14:0ACP) + NAD+  (cytosol)
   Genes: WP_071145352.1 or WP_071147046.1

24. 3-oxoacyl-[acyl-carrier-protein] synthase (n-C16:0), EC 2.3.1.86
   H+ + Malonyl-[acyl-carrier protein] + Myristoyl-ACP (n-C14:0ACP) -> 3-Oxohexadecanoyl-[acyl-carrier protein] + Acyl carrier protein + CO2  (cytosol)
   Genes: WP_071145662.1 or WP_071145804.1 or WP_071147493.1 or WP_071147628.1 or WP_071147634.1

25. 3-oxoacyl-[acyl-carrier-protein] reductase (n-C16:0), EC 2.3.1.86
   3-Oxohexadecanoyl-[acyl-carrier protein] + H+ + NADPH <-> R-3-hydroxypalmitoyl-[acyl-carrier protein] + NADP+  (cytosol)
   Genes: WP_071144801.1 or WP_071147504.1 or WP_071147635.1

26. 3-hydroxyacyl-[acyl-carrier-protein] dehydratase (n-C16:0), EC 4.2.1.59
   R-3-hydroxypalmitoyl-[acyl-carrier protein] -> H2O + Trans-Hexadec-2-enoyl-[acyl-carrier protein]  (cytosol)

27. Enoyl-[acyl-carrier-protein] reductase (NADH) (n-C16:0), EC 1.3.1.9
   H+ + NADH + Trans-Hexadec-2-enoyl-[acyl-carrier protein] -> NAD+ + Palmitoyl-ACP (n-C16:0ACP)  (cytosol)
   Genes: WP_071145352.1 or WP_071147046.1

28. 3-oxoacyl-[acyl-carrier-protein] synthase (n-C18:0), EC 2.3.1.41
   H+ + Malonyl-[acyl-carrier protein] + Palmitoyl-ACP (n-C16:0ACP) -> 3-Oxooctadecanoyl-[acyl-carrier protein] + Acyl carrier protein + CO2  (cytosol)
   Genes: WP_071145662.1 or WP_071145804.1 or WP_071147493.1 or WP_071147628.1 or WP_071147634.1

29. 3-oxoacyl-[acyl-carrier-protein] reductase (n-C18:0), EC 1.1.1.100
   3-Oxooctadecanoyl-[acyl-carrier protein] + H+ + NADPH <-> (R)-3-Hydroxyoctadecanoyl-[acyl-carrier protein] + NADP+  (cytosol)
   Genes: WP_071144801.1 or WP_071147504.1 or WP_071147635.1

30. 3-hydroxyacyl-[acyl-carrier-protein] dehydratase (n-C18:0), EC 4.2.1.61
   (R)-3-Hydroxyoctadecanoyl-[acyl-carrier protein] -> H2O + Trans-octadec-2-enoyl-[acyl-carrier protein]  (cytosol)

31. Enoyl-[acyl-carrier-protein] reductase (NADH) (n-C18:0), EC 1.3.1.9
   H+ + NADH + Trans-octadec-2-enoyl-[acyl-carrier protein] -> NAD+ + Octadecanoyl-ACP (n-C18:0ACP)  (cytosol)
   Genes: WP_071145352.1 or WP_071147046.1

32. Acyl-[acyl-carrier-protein] synthetase (n-C14:0), EC 6.2.1.20
   Acyl carrier protein + ATP + Tetradecanoate (n-C14:0) -> AMP + Myristoyl-ACP (n-C14:0ACP) + Diphosphate  (cytosol)
   Genes: WP_071146240.1

33. Fatty-acyl-ACP hydrolase, EC 3.1.2.14
   H2O + Myristoyl-ACP (n-C14:0ACP) -> Acyl carrier protein + H+ + Tetradecanoate (n-C14:0)  (cytosol)

34. Acyl-[acyl-carrier-protein] synthetase  (n-C14:1), EC 6.2.1.20
   Acyl carrier protein + ATP + Tetradecenoate (n-C14:1) -> AMP + Diphosphate + Cis-tetradec-7-enoyl-[acyl-carrier protein] (n-C14:1)  (cytosol)
   Genes: WP_071146240.1

35. 3-oxoacyl-[acyl-carrier-protein] synthase (n-C16:1), EC 2.3.1.41
   H+ + Malonyl-[acyl-carrier protein] + Cis-tetradec-7-enoyl-[acyl-carrier protein] (n-C14:1) -> 3-oxo-cis-palm-9-eoyl-[acyl-carrier protein] + Acyl carrier protein + CO2  (cytosol)
   Genes: WP_071145662.1 or WP_071145804.1 or WP_071147493.1 or WP_071147628.1 or WP_071147634.1

36. 3-oxoacyl-[acyl-carrier-protein] reductase (n-C16:1), EC 1.1.1.100
   3-oxo-cis-palm-9-eoyl-[acyl-carrier protein] + H+ + NADPH -> (R)-3-hydroxy-cis-palm-9-eoyl-[acyl-carrier protein] + NADP+  (cytosol)
   Genes: WP_071144801.1 or WP_071147504.1 or WP_071147635.1

37. 3-hydroxyacyl-[acyl-carrier-protein] dehydratase (n-C16:1), EC 4.2.1.61
   (R)-3-hydroxy-cis-palm-9-eoyl-[acyl-carrier protein] -> H2O + Trans-3-cis-9-palmitoleoyl-[acyl-carrier protein]  (cytosol)

38. Enoyl-[acyl-carrier-protein] reductase (NADH) (n-C16:1), EC 1.3.1.9
   H+ + NADH + Trans-3-cis-9-palmitoleoyl-[acyl-carrier protein] -> Cis-hexadec-9-enoyl-[acyl-carrier protein] (n-C16:1) + NAD+  (cytosol)
   Genes: WP_071145352.1 or WP_071147046.1

39. 3-oxoacyl-[acyl-carrier-protein] synthase (n-C18:1), EC 2.3.1.179
   H+ + Cis-hexadec-9-enoyl-[acyl-carrier protein] (n-C16:1) + Malonyl-[acyl-carrier protein] -> 3-oxo-cis-vacc-11-enoyl-[acyl-carrier protein] + Acyl carrier protein + CO2  (cytosol)
   Genes: WP_071145662.1 or WP_071145804.1 or WP_071147493.1 or WP_071147628.1 or WP_071147634.1

40. 3-oxoacyl-[acyl-carrier-protein] reductase (n-C18:1), EC 1.1.1.100
   3-oxo-cis-vacc-11-enoyl-[acyl-carrier protein] + H+ + NADPH -> (R)-3-hydroxy-cis-vacc-11-enoyl-[acyl-carrier protein] + NADP+  (cytosol)
   Genes: WP_071144801.1 or WP_071147504.1 or WP_071147635.1

41. 3-hydroxyacyl-[acyl-carrier-protein] dehydratase (n-C18:1), EC 4.2.1.61
   (R)-3-hydroxy-cis-vacc-11-enoyl-[acyl-carrier protein] -> H2O + Trans-3-cis-11-vacceoyl-[acyl-carrier protein]  (cytosol)

42. Enoyl-[acyl-carrier-protein] reductase (NADH) (n-C18:1), EC 1.3.1.9
   H+ + NADH + Trans-3-cis-11-vacceoyl-[acyl-carrier protein] -> NAD+ + Cis-octadec-11-enoyl-[acyl-carrier protein] (n-C18:1)  (cytosol)
   Genes: WP_071145352.1 or WP_071147046.1

43. Enoyl-[acyl-carrier-protein] reductase (NADPH) (n-C18:1), EC 1.3.1.10
   H+ + NADPH + Trans-3-cis-11-vacceoyl-[acyl-carrier protein] -> NADP+ + Cis-octadec-11-enoyl-[acyl-carrier protein] (n-C18:1)  (cytosol)
   Genes: WP_071147046.1

44. Acyl-[acyl-carrier-protein] synthetase  (n-C16:0), EC 6.2.1.20
   Acyl carrier protein + ATP + Hexadecanoate (n-C16:0) -> AMP + Palmitoyl-ACP (n-C16:0ACP) + Diphosphate  (cytosol)
   Genes: WP_071146240.1

45. Acyl-[acyl-carrier-protein] synthetase  (n-C16:1)
   Acyl carrier protein + ATP + Hexadecenoate (n-C16:1) -> AMP + Cis-hexadec-9-enoyl-[acyl-carrier protein] (n-C16:1) + Diphosphate  (cytosol)
   Genes: WP_071146240.1

46. Fatty-acyl-ACP hydrolase, EC 3.1.2.14
   H2O + Cis-hexadec-9-enoyl-[acyl-carrier protein] (n-C16:1) -> Acyl carrier protein + H+ + Hexadecenoate (n-C16:1)  (cytosol)

47. Acyl-[acyl-carrier-protein] synthetase  (n-C18:1)
   Acyl carrier protein + ATP + Octadecenoate (n-C18:1) -> AMP + Cis-octadec-11-enoyl-[acyl-carrier protein] (n-C18:1) + Diphosphate  (cytosol)
   Genes: WP_071146240.1

48. Acyl-[acyl-carrier-protein] synthetase  (n-C18:0), EC 6.2.1.20
   Acyl carrier protein + ATP + Octadecanoate (n-C18:0) -> AMP + Octadecanoyl-ACP (n-C18:0ACP) + Diphosphate  (cytosol)
   Genes: WP_071146240.1

49. Acyl-[acyl-carrier-protein] synthetase  (n-C12:0), EC 6.2.1.
   Acyl carrier protein + ATP + Dodecanoate (n-C12:0) -> AMP + Dodecanoyl-ACP (n-C12:0ACP) + Diphosphate  (cytosol)
   Genes: WP_071146240.1

50. Acyl-[acyl-carrier-protein] synthetase  (n-C10:0), EC 6.2.1.20
   Acyl carrier protein + ATP + Decanoate (n-C10:0) -> AMP + Decanoyl-ACP (n-C10:0ACP) + Diphosphate  (cytosol)
   Genes: WP_071146240.1

51. Acyl-[acyl-carrier-protein] synthetase  (n-C8:0), EC 6.2.1.
   Acyl carrier protein + ATP + Octanoate (n-C8:0) -> AMP + Octanoyl-ACP (n-C8:0ACP) + Diphosphate  (cytosol)
   Genes: WP_071146240.1

52. Fatty-acyl-ACP hydrolase, EC 3.1.2.21
   H2O + Octanoyl-ACP (n-C8:0ACP) -> Acyl carrier protein + H+ + Octanoate (n-C8:0)  (cytosol)

53. Enoyl-[acyl-carrier-protein] reductase (NADPH) (n-C16:1), EC 1.3.1.10
   H+ + NADPH + Trans-3-cis-9-palmitoleoyl-[acyl-carrier protein] -> Cis-hexadec-9-enoyl-[acyl-carrier protein] (n-C16:1) + NADP+  (cytosol)
   Genes: WP_071147046.1

54. Fatty-acyl-ACP hydrolase, EC 3.1.2.14
   H2O + Cis-tetradec-7-enoyl-[acyl-carrier protein] (n-C14:1) -> Acyl carrier protein + H+ + Tetradecenoate (n-C14:1)  (cytosol)

55. Enoyl-[acyl-carrier-protein] reductase (NADPH) (n-C16:0), EC 1.3.1.10
   H+ + NADPH + Trans-Hexadec-2-enoyl-[acyl-carrier protein] -> NADP+ + Palmitoyl-ACP (n-C16:0ACP)  (cytosol)
   Genes: WP_071147046.1

56. Enoyl-[acyl-carrier-protein] reductase (NADPH) (n-C14:0), EC 2.3.1.86
   H+ + NADPH + Trans-Tetradec-2-enoyl-[acyl-carrier protein] -> Myristoyl-ACP (n-C14:0ACP) + NADP+  (cytosol)
   Genes: WP_071147046.1

57. Enoyl-[acyl-carrier-protein] reductase (NADPH) (n-C12:0), EC 2.3.1.86
   H+ + NADPH + Trans-Dodec-2-enoyl-[acyl-carrier protein] -> Dodecanoyl-ACP (n-C12:0ACP) + NADP+  (cytosol)
   Genes: WP_071147046.1

58. Enoyl-[acyl-carrier-protein] reductase (NADPH) (n-C10:0), EC 2.3.1.86
   H+ + NADPH + Trans-Dec-2-enoyl-[acyl-carrier protein] -> Decanoyl-ACP (n-C10:0ACP) + NADP+  (cytosol)
   Genes: WP_071147046.1

59. Trans-2-decenoyl-ACP isomerase
   Trans-Dec-2-enoyl-[acyl-carrier protein] <-> Cis-dec-3-enoyl-[acyl-carrier protein] (n-C10:1)  (cytosol)

60. 3-oxoacyl-[acyl-carrier-protein] synthase (n-C12:1), EC 2.3.1.41
   Cis-dec-3-enoyl-[acyl-carrier protein] (n-C10:1) + H+ + Malonyl-[acyl-carrier protein] -> 3-oxo-cis-dodec-5-enoyl-[acyl-carrier protein] + Acyl carrier protein + CO2  (cytosol)
   Genes: WP_071145662.1 or WP_071145804.1 or WP_071147493.1 or WP_071147628.1 or WP_071147634.1

61. 3-oxoacyl-[acyl-carrier-protein] reductase (n-C12:1), EC 1.1.1.100
   3-oxo-cis-dodec-5-enoyl-[acyl-carrier protein] + H+ + NADPH -> (R)-3-hydroxy-cis-dodec-5-enoyl-[acyl-carrier protein] + NADP+  (cytosol)
   Genes: WP_071144801.1 or WP_071147504.1 or WP_071147635.1

62. 3-hydroxyacyl-[acyl-carrier-protein] dehydratase (n-C12:1), EC 4.2.1.61
   (R)-3-hydroxy-cis-dodec-5-enoyl-[acyl-carrier protein] -> H2O + Trans-3-cis-5-dodecenoyl-[acyl-carrier protein]  (cytosol)

63. Enoyl-[acyl-carrier-protein] reductase (NADH) (n-C12:1), EC 1.3.1.9
   H+ + NADH + Trans-3-cis-5-dodecenoyl-[acyl-carrier protein] -> Cis-dodec-5-enoyl-[acyl-carrier protein] (n-C12:1) + NAD+  (cytosol)
   Genes: WP_071145352.1 or WP_071147046.1

64. 3-oxoacyl-[acyl-carrier-protein] synthase (n-C14:1), EC 2.3.1.41
   Cis-dodec-5-enoyl-[acyl-carrier protein] (n-C12:1) + H+ + Malonyl-[acyl-carrier protein] -> 3-oxo-cis-myristol-7-eoyl-[acyl-carrier protein] + Acyl carrier protein + CO2  (cytosol)
   Genes: WP_071145662.1 or WP_071145804.1 or WP_071147493.1 or WP_071147628.1 or WP_071147634.1

65. 3-oxoacyl-[acyl-carrier-protein] reductase (n-C14:1), EC 1.1.1.100
   3-oxo-cis-myristol-7-eoyl-[acyl-carrier protein] + H+ + NADPH -> (R)-3-hydroxy-cis-myristol-7-eoyl-[acyl-carrier protein] + NADP+  (cytosol)
   Genes: WP_071144801.1 or WP_071147504.1 or WP_071147635.1

66. 3-hydroxyacyl-[acyl-carrier-protein] dehydratase (n-C14:1), EC 4.2.1.61
   (R)-3-hydroxy-cis-myristol-7-eoyl-[acyl-carrier protein] -> H2O + Trans-3-cis-7-myristoleoyl-[acyl-carrier protein]  (cytosol)

67. Enoyl-[acyl-carrier-protein] reductase (NADH) (n-C14:1), EC 1.3.1.9
   H+ + NADH + Trans-3-cis-7-myristoleoyl-[acyl-carrier protein] -> NAD+ + Cis-tetradec-7-enoyl-[acyl-carrier protein] (n-C14:1)  (cytosol)
   Genes: WP_071145352.1 or WP_071147046.1

68. Enoyl-[acyl-carrier-protein] reductase (NADPH) (n-C14:1), EC 1.3.1.10
   H+ + NADPH + Trans-3-cis-7-myristoleoyl-[acyl-carrier protein] -> NADP+ + Cis-tetradec-7-enoyl-[acyl-carrier protein] (n-C14:1)  (cytosol)
   Genes: WP_071147046.1

69. Enoyl-[acyl-carrier-protein] reductase (NADPH) (n-C12:1), EC 1.3.1.10
   H+ + NADPH + Trans-3-cis-5-dodecenoyl-[acyl-carrier protein] -> Cis-dodec-5-enoyl-[acyl-carrier protein] (n-C12:1) + NADP+  (cytosol)
   Genes: WP_071147046.1

70. Enoyl-[acyl-carrier-protein] reductase (NADPH) (n-C8:0), EC 2.3.1.86
   H+ + NADPH + Trans-Oct-2-enoyl-[acyl-carrier protein] -> NADP+ + Octanoyl-ACP (n-C8:0ACP)  (cytosol)
   Genes: WP_071147046.1

71. Enoyl-[acyl-carrier-protein] reductase (NADPH) (n-C6:0), EC 2.3.1.86
   H+ + NADPH + Trans-Hex-2-enoyl-[acyl-carrier protein] -> Hexanoyl-ACP (n-C6:0ACP) + NADP+  (cytosol)
   Genes: WP_071147046.1

72. Enoyl-[acyl-carrier-protein] reductase (NADPH) (n-C4:0), EC 2.3.1.86
   But-2-enoyl-[acyl-carrier protein] + H+ + NADPH -> Butyryl-ACP (n-C4:0ACP) + NADP+  (cytosol)
   Genes: WP_071147046.1

73. D-alanine-D-alanine ligase (reversible), EC 6.3.2.4
   2 D-Alanine + ATP <-> ADP + D-Alanyl-D-alanine + H+ + Phosphate  (cytosol)
   Genes: WP_071147353.1

74. UDP-N-acetylmuramoyl-L-alanyl-D-glutamyl-meso-2,6-diaminopimeloyl-D-alanyl-D-alanine synthetase, EC 6.3.2.10
   D-Alanyl-D-alanine + ATP + UDP-N-acetylmuramoyl-L-alanyl-D-gamma-glutamyl-meso-2,6-diaminopimelate -> ADP + H+ + Phosphate + UDP-N-acetylmuramoyl-L-alanyl-D-glutamyl-meso-2,6-diaminopimeloyl-D-alanyl-D-alanine  (cytosol)
   Genes: WP_071147374.1

75. Phospho-N-acetylmuramoyl-pentapeptide-transferase (meso-2,6-diaminopimelate), EC 2.7.8.13
   Undecaprenyl phosphate + UDP-N-acetylmuramoyl-L-alanyl-D-glutamyl-meso-2,6-diaminopimeloyl-D-alanyl-D-alanine -> Undecaprenyl-diphospho-N-acetylmuramoyl-L-alanyl-D-glutamyl-meso-2,6-diaminopimeloyl-D-alanyl-D-alanine + UMP  (cytosol)
   Genes: WP_071147427.1

76. UDP-N-acetylglucosamine-N-acetylmuramyl-(pentapeptide)pyrophosphoryl-undecaprenol N-acetylglucosamine transferase, EC 2.4.1.227
   UDP-N-acetyl-D-glucosamine + Undecaprenyl-diphospho-N-acetylmuramoyl-L-alanyl-D-glutamyl-meso-2,6-diaminopimeloyl-D-alanyl-D-alanine -> H+ + Undecaprenyl-diphospho-N-acetylmuramoyl-(N-acetylglucosamine)-L-ala-D-glu-meso-2,6-diaminopimeloyl-D-ala-D-ala + UDP  (cytosol)
   Genes: WP_071147430.1

77. Fatty-acid-CoA ligase (dodecanoate transport via vectoral Co-A coupling)
   ATP [cytosol] + CoA [cytosol] + Dodecanoate (n-C12:0) [periplasm] + H+ [periplasm] -> AMP [cytosol] + Dodecanoyl-CoA (n-C12:0CoA) [cytosol] + H+ [cytosol] + Diphosphate [cytosol]
   Genes: WP_071146240.1

78. Fatty-acid-CoA thioesterase (dodecanoate), EC 3.1.2.2
   Dodecanoyl-CoA (n-C12:0CoA) + H2O -> CoA + Dodecanoate (n-C12:0) + H+  (cytosol)

79. Fatty-acid-CoA ligase (tetradecanoate transport via vectoral Co-A coupling)
   ATP [cytosol] + CoA [cytosol] + H+ [periplasm] + Tetradecanoate (n-C14:0) [periplasm] -> AMP [cytosol] + H+ [cytosol] + Diphosphate [cytosol] + Tetradecanoyl-CoA (n-C14:0CoA) [cytosol]
   Genes: WP_071146240.1

80. Fatty-acid-CoA thioesterase (tetradecanoate), EC 3.1.2.2
   H2O + Tetradecanoyl-CoA (n-C14:0CoA) -> CoA + H+ + Tetradecanoate (n-C14:0)  (cytosol)

81. Fatty-acid-CoA ligase (tetradecenoate transport via vectoral Co-A coupling)
   ATP [cytosol] + CoA [cytosol] + H+ [periplasm] + Tetradecenoate (n-C14:1) [periplasm] -> AMP [cytosol] + H+ [cytosol] + Diphosphate [cytosol] + Tetradecenoyl-CoA (n-C14:1CoA) [cytosol]
   Genes: WP_071146240.1

82. Fatty-acid-CoA thioesterase (tetradecenoate)
   H2O + Tetradecenoyl-CoA (n-C14:1CoA) -> CoA + H+ + Tetradecenoate (n-C14:1)  (cytosol)

83. Fatty-acid-CoA ligase (hexadecanoate transport via vectoral Co-A coupling)
   ATP [cytosol] + CoA [cytosol] + H+ [periplasm] + Hexadecanoate (n-C16:0) [periplasm] -> AMP [cytosol] + H+ [cytosol] + Palmitoyl-CoA (n-C16:0CoA) [cytosol] + Diphosphate [cytosol]
   Genes: WP_071146240.1

84. Fatty-acid-CoA thioesterase (hexadecanoate), EC 3.1.2.22
   H2O + Palmitoyl-CoA (n-C16:0CoA) -> CoA + H+ + Hexadecanoate (n-C16:0)  (cytosol)

85. Fatty-acid-CoA ligase (hexadecenoate transport via vectoral Co-A coupling)
   ATP [cytosol] + CoA [cytosol] + H+ [periplasm] + Hexadecenoate (n-C16:1) [periplasm] -> AMP [cytosol] + H+ [cytosol] + Hexadecenoyl-CoA (n-C16:1CoA) [cytosol] + Diphosphate [cytosol]
   Genes: WP_071146240.1

86. Fatty-acid-CoA thioesterase (hexadecenoate)
   H2O + Hexadecenoyl-CoA (n-C16:1CoA) -> CoA + H+ + Hexadecenoate (n-C16:1)  (cytosol)

87. Fatty-acid-CoA ligase (octadecanoate transport via vectoral Co-A coupling)
   ATP [cytosol] + CoA [cytosol] + H+ [periplasm] + Octadecanoate (n-C18:0) [periplasm] -> AMP [cytosol] + H+ [cytosol] + Diphosphate [cytosol] + Stearoyl-CoA (n-C18:0CoA) [cytosol]
   Genes: WP_071146240.1

88. Fatty-acid-CoA thioesterase (octadecanoate), EC 3.1.2.2
   H2O + Stearoyl-CoA (n-C18:0CoA) -> CoA + H+ + Octadecanoate (n-C18:0)  (cytosol)

89. Fatty-acid-CoA ligase (octadecenoate transport via vectoral Co-A coupling)
   ATP [cytosol] + CoA [cytosol] + H+ [periplasm] + Octadecenoate (n-C18:1) [periplasm] -> AMP [cytosol] + H+ [cytosol] + Octadecenoyl-CoA (n-C18:1CoA) [cytosol] + Diphosphate [cytosol]
   Genes: WP_071146240.1

90. Fatty-acid-CoA thioesterase (octadecenoate)
   H2O + Octadecenoyl-CoA (n-C18:1CoA) -> CoA + H+ + Octadecenoate (n-C18:1)  (cytosol)

91. Fatty-acid-CoA ligase (hexanoate transport via vectoral Co-A coupling)
   ATP [cytosol] + CoA [cytosol] + H+ [periplasm] + Hexanoate (n-C6:0) [periplasm] -> AMP [cytosol] + H+ [cytosol] + Hexanoyl-CoA (n-C6:0CoA) [cytosol] + Diphosphate [cytosol]
   Genes: WP_071146240.1

92. Fatty-acid-CoA thioesterase (hexanoate)
   H2O + Hexanoyl-CoA (n-C6:0CoA) -> CoA + H+ + Hexanoate (n-C6:0)  (cytosol)

93. Glucosamine-1-phosphate N-acetyltransferase, EC 2.3.1.157
   Acetyl-CoA + D-Glucosamine 1-phosphate -> N-Acetyl-D-glucosamine 1-phosphate + CoA + H+  (cytosol)
   Genes: WP_078063515.1

94. UDP-N-acetylglucosamine diphosphorylase, EC 2.7.7.23
   N-Acetyl-D-glucosamine 1-phosphate + H+ + UTP -> Diphosphate + UDP-N-acetyl-D-glucosamine  (cytosol)
   Genes: WP_078063515.1

95. UDP-N-acetylglucosamine 1-carboxyvinyltransferase, EC 2.5.1.7
   Phosphoenolpyruvate + UDP-N-acetyl-D-glucosamine -> Phosphate + UDP-N-acetyl-3-O-(1-carboxyvinyl)-D-glucosamine  (cytosol)
   Genes: WP_071145564.1

96. UDP-N-acetylenolpyruvoylglucosamine reductase, EC 1.3.1.98
   H+ + NADPH + UDP-N-acetyl-3-O-(1-carboxyvinyl)-D-glucosamine -> NADP+ + UDP-N-acetylmuramate  (cytosol)
   Genes: WP_071145221.1

97. UDP-N-acetylmuramoyl-L-alanine synthetase, EC 6.3.2.8
   L-Alanine + ATP + UDP-N-acetylmuramate -> ADP + H+ + Phosphate + UDP-N-acetylmuramoyl-L-alanine  (cytosol)
   Genes: WP_071147431.1

98. UDP-N-acetylmuramoyl-L-alanyl-D-glutamate synthetase, EC 6.3.2.9
   ATP + D-Glutamate + UDP-N-acetylmuramoyl-L-alanine -> ADP + H+ + Phosphate + UDP-N-acetylmuramoyl-L-alanyl-D-glutamate  (cytosol)
   Genes: WP_071147428.1

99. UDP-N-acetylmuramoyl-L-alanyl-D-glutamyl-meso-2,6-diaminopimelate synthetase, EC 6.3.2.13
   Meso-2,6-Diaminoheptanedioate + ATP + UDP-N-acetylmuramoyl-L-alanyl-D-glutamate -> ADP + H+ + Phosphate + UDP-N-acetylmuramoyl-L-alanyl-D-gamma-glutamyl-meso-2,6-diaminopimelate  (cytosol)
   Genes: WP_071147426.1

100. Alpha-D-glucose cytidylyltransferase, EC 2.7.7.33
   CTP + D-Glucose 1-phosphate + H+ <-> Diphosphate + CDP-glucose  (cytosol)

101. CDP glucose 4 6 dehydratase, EC 4.2.1.45
   CDP-glucose -> H2O + CDP-4-dehydro-6-deoxy-D-glucose  (cytosol)

102. CDP 4 dehydro 6 deoxyglucose reductase
   H+ + NADH + CDP-4-dehydro-6-deoxy-D-glucose -> H2O + NAD+ + CDP-4-dehydro-3-6-dideoxy-D-glucose  (cytosol)

103. CDP abequose synthase
   H+ + NADH + CDP-4-dehydro-3-6-dideoxy-D-glucose -> NAD+ + CDP-abequose  (cytosol)

104. Glucose-1-phosphate thymidylyltransferase, EC 2.7.7.24
   DTTP + D-Glucose 1-phosphate + H+ -> DTDPglucose + Diphosphate  (cytosol)
   Genes: WP_071145575.1

105. DTDPglucose 4,6-dehydratase, EC 4.2.1.46
   DTDPglucose -> DTDP-4-dehydro-6-deoxy-D-glucose + H2O  (cytosol)
   Genes: WP_071145574.1 or WP_071147616.1 or WP_071147938.1

106. DTDP-4-dehydrorhamnose 3,5-epimerase, EC 5.1.3.13
   DTDP-4-dehydro-6-deoxy-D-glucose -> DTDP-4-dehydro-6-deoxy-L-mannose  (cytosol)
   Genes: WP_071146631.1

107. DTDP-4-dehydrorhamnose reductase, EC 1.1.1.133
   DTDP-4-dehydro-6-deoxy-L-mannose + H+ + NADPH -> DTDP-L-rhamnose + NADP+  (cytosol)
   Genes: WP_071145979.1

108. Glutamine-fructose-6-phosphate transaminase, EC 2.6.1.16
   D-Fructose 6-phosphate + L-Glutamine -> D-Glucosamine 6-phosphate + L-Glutamate  (cytosol)
   Genes: WP_071145183.1 or WP_071146423.1

109. Phosphoglucosamine mutase, EC 5.4.2.10
   D-Glucosamine 1-phosphate <-> D-Glucosamine 6-phosphate  (cytosol)

110. Glutamate racemase, EC 5.1.1.3
   D-Glutamate <-> L-Glutamate  (cytosol)
   Genes: WP_071147345.1

111. Myo-inositol 1-phosphatase, EC 3.1.3.25
   H2O + 1D-myo-Inositol 1-phosphate -> Myo-Inositol + Phosphate  (cytosol)
   Genes: WP_071146838.1

112. O-antigen Acetyl-Transferase
   Acetyl-CoA + Undecaprenyl diphosphate galactose-rhamnose-mannose-abequose -> CoA + Undecaprenyl diphosphate galactose-rhamnose-mannose-abequose-acetyl  (cytosol)

113. Undecaprenyl-diphosphatase
   H2O + Undecaprenyl diphosphate -> H+ + Phosphate + Undecaprenyl phosphate  (cytosol)
   Genes: WP_071147580.1

114. UDPglucose 6-dehydrogenase, EC 1.1.1.22
   H2O + 2 NAD+ + UDPglucose -> 3 H+ + 2 NADH + UDP-D-glucuronate  (cytosol)
   Genes: WP_071145200.1 or WP_071146532.1

115. GDP-mannose phyrophosphatase, EC 3.6.1.21
   GDP-D-mannose + H2O -> GMP + 2 H+ + D-Mannose 1-phosphate  (cytosol)

116. Mannose-1-phosphate guanylyltransferase (GDP), EC 2.7.7.22
   GDP + H+ + D-Mannose 1-phosphate -> GDP-D-mannose + Phosphate  (cytosol)
   Genes: WP_071147755.1 or WP_078063363.1 or WP_078063515.1

Genes: WP_071144801.1, WP_071147504.1, WP_071147635.1, WP_071145662.1, WP_071145804.1, WP_071147493.1, WP_071147628.1, WP_071147634.1, WP_071146240.1, WP_071147353.1, WP_071145352.1, WP_071147046.1, WP_078063515.1, WP_071145575.1, WP_071145183.1, WP_071146423.1, WP_071147345.1, WP_071147755.1, WP_078063363.1, WP_071146838.1, WP_071147427.1, WP_071146631.1, WP_071145979.1, WP_071145574.1, WP_071147616.1, WP_071147938.1, WP_071147426.1, WP_071145564.1, WP_071147430.1, WP_071147428.1, WP_071147431.1, WP_071145221.1, WP_071147580.1, WP_071145200.1, WP_071146532.1, WP_071147374.1

Subsystem: Cell Envelope Biosynthesis